Pathway: Valine, leucine and isoleucine biosynthesis - Arachidicoccus terrestris
KEGG pathway atee00290
Organism: Arachidicoccus terrestris (Prokaryotes > Bacteria > Bacteroidota > Arachidicoccus)
The steps and any description are KEGG's general ones. This genome's genes are matched to them by orthology.
Class: Metabolism > Amino acid metabolism

Valine/isoleucine biosynthesis, pyruvate => valine / 2-oxobutanoate => isoleucine (module M00019, complete in this genome):
1. Pyruvate => (S)-2-Acetolactate. (S)-2-Acetolactate + CO2 <=> 2 Pyruvate (R00226, EC 2.2.1.6). Catalysed by acetolactate synthase I/II/III large subunit: ilvB (K9M52_16335); acetolactate synthase I/III small subunit: ilvN (K9M52_16340).
2. (S)-2-Acetolactate <=> 3-Hydroxy-3-methyl-2-oxobutanoic acid (R05071, EC 1.1.1.86). Catalysed by ketol-acid reductoisomerase: ilvC (K9M52_16350).
3. 3-Hydroxy-3-methyl-2-oxobutanoic acid <=> (R)-2,3-Dihydroxy-3-methylbutanoate. (R)-2,3-Dihydroxy-3-methylbutanoate + NADP+ <=> 3-Hydroxy-3-methyl-2-oxobutanoic acid + NADPH + H+ (R04440, EC 1.1.1.86). Catalysed by ketol-acid reductoisomerase: ilvC.
  Alternative to steps 2-3: (S)-2-Acetolactate => (R)-2,3-Dihydroxy-3-methylbutanoate. (R)-2,3-Dihydroxy-3-methylbutanoate + NADP+ <=> (S)-2-Acetolactate + NADPH + H+ (R04439, EC 1.1.1.86). Catalysed by ketol-acid reductoisomerase: ilvC.
4. (R)-2,3-Dihydroxy-3-methylbutanoate => 3-Methyl-2-oxobutanoic acid. (R)-2,3-Dihydroxy-3-methylbutanoate <=> 3-Methyl-2-oxobutanoic acid + H2O (R04441, EC 4.2.1.9). Catalysed by dihydroxy-acid dehydratase: ilvD (K9M52_16330).
5. 3-Methyl-2-oxobutanoic acid => L-Valine. L-Valine + 2-Oxoglutarate <=> 3-Methyl-2-oxobutanoic acid + L-Glutamate (R01214, EC 2.6.1.42). Catalysed by branched-chain amino acid aminotransferase: K9M52_15035.
6. New starting compound: 2-Oxobutanoate => (S)-2-Aceto-2-hydroxybutanoate. Pyruvate + 2-Oxobutanoate <=> (S)-2-Aceto-2-hydroxybutanoate + CO2 (R08648, EC 2.2.1.6). Catalysed by acetolactate synthase I/II/III large subunit: ilvB; acetolactate synthase I/III small subunit: ilvN.
7. (S)-2-Aceto-2-hydroxybutanoate <=> (R)-3-Hydroxy-3-methyl-2-oxopentanoate (R05069, EC 1.1.1.86). Catalysed by ketol-acid reductoisomerase: ilvC.
8. (R)-3-Hydroxy-3-methyl-2-oxopentanoate <=> (R)-2,3-Dihydroxy-3-methylpentanoate. (R)-2,3-Dihydroxy-3-methylpentanoate + NADP+ <=> (R)-3-Hydroxy-3-methyl-2-oxopentanoate + NADPH + H+ (R05068, EC 1.1.1.86). Catalysed by ketol-acid reductoisomerase: ilvC.
9. (R)-2,3-Dihydroxy-3-methylpentanoate => (S)-3-Methyl-2-oxopentanoic acid. (R)-2,3-Dihydroxy-3-methylpentanoate <=> (S)-3-Methyl-2-oxopentanoic acid + H2O (R05070, EC 4.2.1.9). Catalysed by dihydroxy-acid dehydratase: ilvD.
10. (S)-3-Methyl-2-oxopentanoic acid => L-Isoleucine. L-Isoleucine + 2-Oxoglutarate <=> (S)-3-Methyl-2-oxopentanoic acid + L-Glutamate (R02199, EC 2.6.1.42). Catalysed by branched-chain amino acid aminotransferase: K9M52_15035.

Leucine biosynthesis, 2-oxoisovalerate => 2-oxoisocaproate (module M00432, complete in this genome):
1. 3-Methyl-2-oxobutanoic acid + Acetyl-CoA => alpha-Isopropylmalate. alpha-Isopropylmalate + CoA <=> Acetyl-CoA + 3-Methyl-2-oxobutanoic acid + H2O (R01213, EC 2.3.3.13). Catalysed by 2-isopropylmalate synthase: K9M52_16300.
2. alpha-Isopropylmalate <=> (2R,3S)-3-Isopropylmalate. alpha-Isopropylmalate <=> 2-Isopropylmaleate + H2O (R03968, EC 4.2.1.33). Catalysed by 3-isopropylmalate/(R)-2-methylmalate dehydratase large subunit: leuC (K9M52_16305); 3-isopropylmalate/(R)-2-methylmalate dehydratase small subunit: leuD (K9M52_16310). Then: (2R,3S)-3-Isopropylmalate <=> 2-Isopropylmaleate + H2O (R04001, EC 4.2.1.33). Catalysed by 3-isopropylmalate/(R)-2-methylmalate dehydratase large subunit: leuC; 3-isopropylmalate/(R)-2-methylmalate dehydratase small subunit: leuD.
3. (2R,3S)-3-Isopropylmalate => 4-Methyl-2-oxopentanoate. (2R,3S)-3-Isopropylmalate + NAD+ <=> (2S)-2-Isopropyl-3-oxosuccinate + NADH + H+ (R04426, EC 1.1.1.85). Catalysed by 3-isopropylmalate dehydrogenase: leuB (K9M52_16325). Then: 4-Methyl-2-oxopentanoate + CO2 <=> (2S)-2-Isopropyl-3-oxosuccinate (R01652). Non-enzymatic.

Isoleucine biosynthesis, pyruvate => 2-oxobutanoate (module M00535, partly present):
1. Pyruvate => (R)-2-Methylmalate. Reaction R07399. No gene is listed for this step.
2. (R)-2-Methylmalate => 2-Methylmaleate. (R)-2-Methylmalate <=> 2-Methylmaleate + H2O (R03896, EC 4.2.1.35). Catalysed by 3-isopropylmalate/(R)-2-methylmalate dehydratase large subunit: leuC; 3-isopropylmalate/(R)-2-methylmalate dehydratase small subunit: leuD.
3. 2-Methylmaleate => D-erythro-3-Methylmalate. 2-Methylmaleate + H2O <=> D-erythro-3-Methylmalate (R03898, EC 4.2.1.35). Catalysed by 3-isopropylmalate/(R)-2-methylmalate dehydratase large subunit: leuC; 3-isopropylmalate/(R)-2-methylmalate dehydratase small subunit: leuD.
4. D-erythro-3-Methylmalate => 2-Oxobutanoate. 2-Oxobutanoate + CO2 + NADH + H+ <=> D-erythro-3-Methylmalate + NAD+ (R00994, EC 1.1.1.85). Catalysed by 3-isopropylmalate dehydrogenase: leuB.

Further reactions:
  L-Threonine => 2-Oxobutanoate. L-Threonine <=> 2-Oxobutanoate + Ammonia (R00996, EC 4.3.1.19). Catalysed by threonine dehydratase: ilvA (K9M52_16355).
  L-Leucine <=> 4-Methyl-2-oxopentanoate. L-Leucine + 2-Oxoglutarate <=> 4-Methyl-2-oxopentanoate + L-Glutamate (R01090, EC 2.6.1.42). Catalysed by branched-chain amino acid aminotransferase: K9M52_15035.

Modules complete in this genome:
  Valine/isoleucine biosynthesis, pyruvate => valine / 2-oxobutanoate => isoleucine (M00019)
  Isoleucine biosynthesis, threonine => 2-oxobutanoate => isoleucine (M00570)
  Leucine biosynthesis, 2-oxoisovalerate => 2-oxoisocaproate (M00432)
